MapMan bin: Cell wall organisation > cutin and suberin > export
Species: Aquilegia oxysepala
Database: MapMan bin assignment (PLAZA 5.0)
Identifier: 21.9.4
Parent bin: Cell wall organisation > cutin and suberin
Child terms with annotated genes: Cell wall organisation > cutin and suberin > export > suberin/cutin lipid exporter (DSO) (1); Cell wall organisation > cutin and suberin > export > wax lipid exporter (CER5) (2); Cell wall organisation > cutin and suberin > export > cuticular lipid transfer accessory factor (LTPG) (1)

Cell wall organisation > cutin and suberin > export > suberin/cutin lipid exporter (DSO) (1):
Aqoxy3G04356

Cell wall organisation > cutin and suberin > export > wax lipid exporter (CER5) (2):
Aqoxy1G00228, Aqoxy1G00229

Cell wall organisation > cutin and suberin > export > cuticular lipid transfer accessory factor (LTPG) (1):
Aqoxy3G01556
